MapMan bin: RNA processing > RNA splicing
Species: Chondrus crispus
Database: MapMan bin assignment (Mercator4 X4, Ensembl Plants 39)
Identifier: 16.4
Parent bin: RNA processing
Child terms with annotated genes: RNA processing > RNA splicing > U2-type-intron-specific major spliceosome (27); RNA processing > RNA splicing > U1/U2/U4/U5-associated Sm accessory ribonucleoprotein complex (7); RNA processing > RNA splicing > U6-associated LSm accessory ribonucleoprotein complex (7); RNA processing > RNA splicing > spliceosome-associated non-snRNP MOS4-associated complex (MAC) (10); RNA processing > RNA splicing > spliceosome-associated non-snRNP factors (1); RNA processing > RNA splicing > spliceosome assembly/disassembly (7); RNA processing > RNA splicing > DBR1 intron-lariat-RNA degrading enzyme (1)

RNA processing > RNA splicing > U2-type-intron-specific major spliceosome (27):
CHC_T00001532001, CHC_T00001866001, CHC_T00002875001, CHC_T00004660001, CHC_T00005178001, CHC_T00005573001, CHC_T00006856001, CHC_T00009253001, CHC_T00009403001, CHC_T00010009001, CHC_T00010027001, CHC_T00010068001, CHC_T00010088001, CHC_T00010101001, CHC_T00010110001, CHC_T00010141001, CHC_T00010156001, CHC_T00010160001, CHC_T00010171001, CHC_T00010177001, CHC_T00010185001, CHC_T00010191001, CHC_T00010240001, CHC_T00010256001, CHC_T00010288001,
CHC_T00010331001, CHC_T00010332001

RNA processing > RNA splicing > U1/U2/U4/U5-associated Sm accessory ribonucleoprotein complex (7):
- CHC_T00010151001 (Sm protein, snRNP core protein, SmD2)
- CHC_T00010242001 (Sm protein, snRNP core protein, SmB)
- CHC_T00010037001 (Sm protein, snRNP core protein, SmG)
- CHC_T00010251001 (Sm protein, snRNP core protein, SmF)
- CHC_T00006981001 (hypothetical protein)
- CHC_T00010098001 (Sm-like protein, SmE)
- CHC_T00000338001 (hypothetical protein)

RNA processing > RNA splicing > U6-associated LSm accessory ribonucleoprotein complex (7):
- CHC_T00010292001 (LSm protein, LSm4)
- CHC_T00005899001 (hypothetical protein)
- CHC_T00010042001 (Sm-like protein, LSm3)
- CHC_T00003928001 (hypothetical protein)
- CHC_T00010095001 (Sm-like protein, LSm7)
- CHC_T00010084001 (Sm-like protein, LSm6)
- CHC_T00010125001 (Sm Like Protein)

RNA processing > RNA splicing > spliceosome-associated non-snRNP MOS4-associated complex (MAC) (10):
- CHC_T00000014001 (hypothetical protein)
- CHC_T00000212001 (hypothetical protein)
- CHC_T00000378001 (hypothetical protein)
- CHC_T00001055001 (hypothetical protein)
- CHC_T00004010001 (hypothetical protein)
- CHC_T00005776001 (hypothetical protein)
- CHC_T00006287001 (hypothetical protein)
- CHC_T00010050001 (similar to intron-binding protein aquarius)
- CHC_T00010271001 (Pre-mRNA-splicing factor SYF1, putative)
- CHC_T00010281001 (SKIP/SNW domain containing protein)

RNA processing > RNA splicing > spliceosome-associated non-snRNP factors (1):
- CHC_T00010307001 (arginine/serine-rich splicing factor, putative)

RNA processing > RNA splicing > spliceosome assembly/disassembly (7):
CHC_T00004762001, CHC_T00010215001, CHC_T00003461001, CHC_T00010308001, CHC_T00010060001, CHC_T00010310001, CHC_T00010142001

RNA processing > RNA splicing > DBR1 intron-lariat-RNA degrading enzyme (1):
- CHC_T00010026001 (DBR1 Domain containing gene)
